# Thiamine metabolism - Pandoraea oxalativorans
KEGG pathway pox00730
Organism: Pandoraea oxalativorans (Prokaryotes > Bacteria > Betaproteobacteria > Pandoraea)
Projected from a reference pathway through KEGG orthologs, so not all of it need apply to this organism.
Class: Metabolism > Metabolism of cofactors and vitamins

Thiamine biosynthesis, prokaryotes, AIR (+ DXP/glycine) => TMP/TPP (module M00895, partly present)
Step 1: Sulfur-carrier protein => Adenylyl-[sulfur-carrier protein]. Reaction R07459. No gene is listed for this step.
Step 2: Adenylyl-[sulfur-carrier protein] => Thiocarboxy-[sulfur-carrier protein]. Reaction R07461. No gene is listed for this step.
Step 3: New starting compound: Glycine => Iminoglycine. Glycine + Oxygen <=> Iminoglycine + Hydrogen peroxide (R07463, EC 1.4.3.19). Catalysed by glycine oxidase: MB84_02605.
Step 4: 1-Deoxy-D-xylulose 5-phosphate + Iminoglycine + Thiocarboxy-[sulfur-carrier protein] => 2-[(2R,5Z)-2-Carboxy-4-methylthiazol-5(2H)-ylidene]ethyl phosphate. 1-Deoxy-D-xylulose 5-phosphate + Iminoglycine + Thiocarboxy-[sulfur-carrier protein] <=> 2-[(2R,5Z)-2-Carboxy-4-methylthiazol-5(2H)-ylidene]ethyl phosphate + Sulfur-carrier protein + 2 H2O (R10247, EC 2.8.1.10). Catalysed by thiazole synthase: MB84_02595.
Step 5: 2-[(2R,5Z)-2-Carboxy-4-methylthiazol-5(2H)-ylidene]ethyl phosphate => 2-(2-Carboxy-4-methylthiazol-5-yl)ethyl phosphate. Reaction R09977. No gene is listed for this step.
Step 6: New starting compound: Aminoimidazole ribotide => 4-Amino-2-methyl-5-(phosphooxymethyl)pyrimidine. Aminoimidazole ribotide + S-Adenosyl-L-methionine <=> 4-Amino-2-methyl-5-(phosphooxymethyl)pyrimidine + 5'-Deoxyadenosine + L-Methionine + Formate + CO (R03472, EC 4.1.99.17). Catalysed by phosphomethylpyrimidine synthase: MB84_23700.
Step 7: 4-Amino-2-methyl-5-(phosphooxymethyl)pyrimidine => 4-Amino-5-hydroxymethyl-2-methylpyrimidine diphosphate. ATP + 4-Amino-2-methyl-5-(phosphooxymethyl)pyrimidine <=> ADP + 4-Amino-5-hydroxymethyl-2-methylpyrimidine diphosphate (R04509, EC 2.7.4.7). Catalysed by hydroxymethylpyrimidine/phosphomethylpyrimidine kinase: MB84_15310, MB84_00835.
Step 8: 4-Amino-5-hydroxymethyl-2-methylpyrimidine diphosphate + 2-(2-Carboxy-4-methylthiazol-5-yl)ethyl phosphate => Thiamin monophosphate. 4-Amino-5-hydroxymethyl-2-methylpyrimidine diphosphate + 2-(2-Carboxy-4-methylthiazol-5-yl)ethyl phosphate <=> Thiamin monophosphate + Diphosphate + CO2 (R10712, EC 2.5.1.3). Catalysed by thiamine-phosphate pyrophosphorylase: MB84_31270.
Step 9: Thiamin monophosphate => Thiamin diphosphate. ATP + Thiamin monophosphate <=> ADP + Thiamin diphosphate (R00617, EC 2.7.4.16). Catalysed by thiamine-monophosphate kinase: MB84_01290.

Thiamine salvage pathway, HMP/HET => TMP (module M00899, partly present)
Step 1: 5-(2-Hydroxyethyl)-4-methylthiazole => 4-Methyl-5-(2-phosphooxyethyl)thiazole. Reaction R04448. No gene is listed for this step.
Step 2: New starting compound: 4-Amino-5-hydroxymethyl-2-methylpyrimidine => 4-Amino-2-methyl-5-(phosphooxymethyl)pyrimidine. ATP + 4-Amino-5-hydroxymethyl-2-methylpyrimidine <=> ADP + 4-Amino-2-methyl-5-(phosphooxymethyl)pyrimidine (R03471, EC 2.7.1.49). Catalysed by hydroxymethylpyrimidine/phosphomethylpyrimidine kinase: MB84_15310, MB84_00835.
Step 3: 4-Amino-2-methyl-5-(phosphooxymethyl)pyrimidine => 4-Amino-5-hydroxymethyl-2-methylpyrimidine diphosphate. Reaction R04509 (MB84_15310, MB84_00835), as in step 7 of module M00895.
Step 4: 4-Amino-5-hydroxymethyl-2-methylpyrimidine diphosphate + 4-Methyl-5-(2-phosphooxyethyl)thiazole => Thiamin monophosphate. 4-Amino-5-hydroxymethyl-2-methylpyrimidine diphosphate + 4-Methyl-5-(2-phosphooxyethyl)thiazole <=> Diphosphate + Thiamin monophosphate (R03223, EC 2.5.1.3). Catalysed by thiamine-phosphate pyrophosphorylase: MB84_31270.

Further reactions
* Thiamin monophosphate => Thiamine. Thiamin monophosphate + H2O <=> Thiamine + Orthophosphate (R02135, EC 3.1.3.100). Catalysed by ribosome biogenesis GTPase / thiamine phosphate phosphatase: MB84_12905.
* Thiamin diphosphate => Thiamin monophosphate. Thiamin diphosphate + H2O <=> Thiamin monophosphate + Orthophosphate (R00615, EC 3.6.1.-). Catalysed by ribosome biogenesis GTPase / thiamine phosphate phosphatase: MB84_12905.
* Thiamin diphosphate => Thiamin triphosphate. Thiamin diphosphate + ADP <=> Thiamin triphosphate + AMP (R11319, EC 2.7.4.3). Catalysed by adenylate kinase: MB84_24195.
* D-Glyceraldehyde 3-phosphate + Pyruvate => 1-Deoxy-D-xylulose 5-phosphate. Pyruvate + D-Glyceraldehyde 3-phosphate <=> 1-Deoxy-D-xylulose 5-phosphate + CO2 (R05636, EC 2.2.1.7). Catalysed by 1-deoxy-D-xylulose-5-phosphate synthase: MB84_11745, MB84_20845.
* [Enzyme]-cysteine + L-Cysteine => [Enzyme]-S-sulfanylcysteine. [Enzyme]-cysteine + L-Cysteine <=> [Enzyme]-S-sulfanylcysteine + L-Alanine (R07460, EC 2.8.1.7). Catalysed by cysteine desulfurase: MB84_06230, MB84_13255.
